Lipid metabolism > sphingolipid biosynthesis > glycosylinositol phosphorylceramide (GIPC) biosynthesis > inositol phosphorylceramide glucuronosyltransferase (IPUT1)
Erigeron canadensis, MapMan bin assignment (PLAZA 5.0)

Identifier: 5.4.14.2
Parent bin: Lipid metabolism > sphingolipid biosynthesis > glycosylinositol phosphorylceramide (GIPC) biosynthesis

Genes assigned to this bin (2):
- ECA233G2677
- ECA238G1424
